Pathway: Oxidative phosphorylation - Burkholderia sp. YI23
KEGG pathway byi00190
Organism: Burkholderia sp. YI23 (Prokaryotes > Bacteria > Betaproteobacteria > Burkholderia)
Projected from a reference pathway through KEGG orthologs, so not all of it need apply to this organism.
Class: Metabolism > Energy metabolism

## Reactions
  Succinate + Quinone => Fumarate + Hydroquinone. Quinone + Succinate <=> Hydroquinone + Fumarate (R02164, EC 1.3.5.1). Catalysed by succinate dehydrogenase flavoprotein subunit: BYI23_C009820, BYI23_B011850; succinate dehydrogenase iron-sulfur subunit: BYI23_C009810, BYI23_B011840; succinate dehydrogenase cytochrome b subunit: BYI23_C009840, BYI23_B011870; succinate dehydrogenase membrane anchor subunit: BYI23_C009830, BYI23_B011860.
  Ubiquinone + NADH + H+ => Ubiquinol + NAD+. Ubiquinone + NADH + H+ + 4 H+ <=> Ubiquinol + NAD+ + 4 H+ (R11945, EC 7.1.1.2). Catalysed by NADH-quinone oxidoreductase subunit A: BYI23_A017010; NADH-quinone oxidoreductase subunit B: BYI23_A017000; NADH-quinone oxidoreductase subunit C: BYI23_A016990; NADH-quinone oxidoreductase subunit D: BYI23_A016980; NADH-quinone oxidoreductase subunit E: BYI23_A016970; NADH-quinone oxidoreductase subunit F: BYI23_A016960; NADH-quinone oxidoreductase subunit G: BYI23_A016950; NADH-quinone oxidoreductase subunit H: BYI23_A016940; NADH-quinone oxidoreductase subunit I: BYI23_A016930; NADH-quinone oxidoreductase subunit J: BYI23_A016920; NADH-quinone oxidoreductase subunit K: BYI23_A016910; NADH-quinone oxidoreductase subunit L: BYI23_A016900; NADH-quinone oxidoreductase subunit M: BYI23_C009370, BYI23_A016890; NADH-quinone oxidoreductase subunit N: BYI23_A016880.

## Other genes on the map
  BYI23_B008710: FAD-dependent pyridine nucleotide-disulfide oxidoreductase [K03885; EC 1.6.5.9]
  BYI23_D009880: FAD-dependent pyridine nucleotide-disulfide oxidoreductase [K03885; EC 1.6.5.9]
  BYI23_C008840: NADH dehydrogenase [K03885; EC 1.6.5.9]
  BYI23_B011210: NADH dehydrogenase [K03885; EC 1.6.5.9]
  BYI23_C009350: NADH dehydrogenase [K03885; EC 1.6.5.9]
  BYI23_A023570: ubiquinol-cytochrome c reductase, iron-sulfur subunit [K00411; EC 7.1.1.8]
  BYI23_A023560: cytochrome b/b6 domain-containing protein [K00412]
  BYI23_A023550: cytochrome c1 [K00413]
  BYI23_A002240: protoheme IX farnesyltransferase [K02257; EC 2.5.1.141]
  BYI23_D010520: putative cytochrome o ubiquinol oxidase protein [K02300]
  BYI23_A002190: cytochrome c oxidase subunit III [K02276; EC 7.1.1.9]
  BYI23_D014100: cytochrome c oxidase subunit III [K02276; EC 7.1.1.9]
  BYI23_D013630: putative cytochrome c oxidase subunit I [K02276; EC 7.1.1.9]
  BYI23_A002150: cytochrome c oxidase, subunit I [K02274; EC 7.1.1.9]
  BYI23_B005050: cytochrome c oxidase, subunit I [K02274; EC 7.1.1.9]
  BYI23_D014110: cytochrome c oxidase, subunit I [K15408; EC 7.1.1.9]
  BYI23_D013640: cytochrome c oxidase, subunit I [K15408; EC 7.1.1.9]
  BYI23_D013650: cytochrome c oxidase, subunit II [K02275; EC 7.1.1.9]
  BYI23_A002140: putative cytochrome c oxidase [K02275; EC 7.1.1.9]
  BYI23_B005040: cytochrome c oxidase, subunit II [K02275; EC 7.1.1.9]
  BYI23_D014120: putative cytochrome c oxidase polypeptide II precursor [K02275; EC 7.1.1.9]
  BYI23_A002170: cytochrome c oxidase assembly protein [K02258]
  BYI23_A002230: cytochrome oxidase assembly [K02259; EC 1.17.99.9]
  BYI23_D010510: cytochrome o ubiquinol oxidase, subunit III [K02299]
  BYI23_D010500: cytochrome-c oxidase [K02298; EC 7.1.1.3]
  BYI23_D010490: ubiquinol oxidase [K02297; EC 7.1.1.3]
  BYI23_D003810: cytochrome bd ubiquinol oxidase subunit I [K00425; EC 7.1.1.7]
  BYI23_A017980: cytochrome bd ubiquinol oxidase, subunit I [K00425; EC 7.1.1.7]
  BYI23_B004280: cytochrome bd ubiquinol oxidase subunit I [K00425; EC 7.1.1.7]
  BYI23_D003800: cytochrome bd ubiquinol oxidase subunit II [K00426; EC 7.1.1.7]
  BYI23_A017990: Cyanide-insensitive cytochrome bd-type quinol oxidase subunit II [K00426; EC 7.1.1.7]
  BYI23_B004270: cytochrome d ubiquinol oxidase, subunit II [K00426; EC 7.1.1.7]
  BYI23_C010750: cytochrome c class I [K08738]
  BYI23_A027570: cytochrome c class I [K08738]
  BYI23_C001840: cache type 2 domain-containing protein [K08738]
  BYI23_A013260: putative cytochrome c552 [K08738]
  BYI23_A013430: putative cytochrome c552 [K08738]
  BYI23_A026520: ATP synthase F1, alpha subunit [K02111; EC 7.1.2.2, 7.2.2.1]
  BYI23_A026500: ATP synthase F1, beta subunit [K02112; EC 7.1.2.2, 7.2.2.1]
  BYI23_A026510: ATP synthase F1, gamma subunit [K02115]
  BYI23_A026530: F0F1 ATP synthase subunit delta [K02113]
  BYI23_A026490: ATP synthase F1, epsilon subunit [K02114]
  BYI23_A026560: F0F1 ATP synthase subunit A [K02108]
  BYI23_A026540: ATP synthase F0, B subunit [K02109]
  BYI23_A026550: F0F1 ATP synthase subunit C [K02110]
  BYI23_A020150: Inorganic diphosphatase [K01507; EC 3.6.1.1]
  BYI23_A018510: polyphosphate kinase [K00937; EC 2.7.4.1]
  BYI23_D007040: hypothetical protein [K22468; EC 2.7.4.34]
  BYI23_B003950: hypothetical protein [K22468; EC 2.7.4.34]
  BYI23_D002690: hypothetical protein [K22468; EC 2.7.4.34]

## Compounds on the reference map, across all species
H2O; ATP; NAD+; NADH; Oxygen; ADP; Orthophosphate; Diphosphate; Succinate; FMN; H+; Fumarate; Ubiquinol; Ubiquinone; Cytochrome c; Triphosphate

## Modules complete in this genome
  NADH:quinone oxidoreductase, prokaryotes (M00144)
  Succinate dehydrogenase, prokaryotes (M00149)
  Cytochrome bc1 complex respiratory unit (M00151)
  Cytochrome c oxidase, prokaryotes (M00155)
  Cytochrome o ubiquinol oxidase (M00417)
  F-type ATPase, prokaryotes and chloroplasts (M00157)
